One CAZy family.
Activities in Family: UDP-Glc: 1,2-diacylglycerol 3-glucosyltransferase (EC 2.4.1.157); UDP-GlcNAc: undecaprenyldiphospho-muramoylpentapeptide β-1,4-N-acetylglucosaminyltransferase (EC 2.4.1.227); UDP-Gal: digalactosyldiacylglycerol synthase (EC 2.4.1.241); UDP-Gal: monogalactosyldiacylglycerol synthase (EC 2.4.1.46);
Mechanism: Inverting
3D Structure Status: GT-B

Characterized enzymes:
processive 1,2-diacylglycerol-3-β-glucosyltransferase (UgtP;YpfP;BSU21920), EC 2.4.1.157 - Bacillus subtilis subsp. subtilis str. 168; GenBank AAA96624.1; UniProt A0A6M4JIB0, P54166
UDP-Glc: 1,2-diacylglycerol / 1,2-diacyl-3-(β-glucosyl) β-glucosyltransferase (Chlo02003783;Caur_0652), EC 2.4.1.241 - Chloroflexus aurantiacus J-10-fl; GenBank ABY33892.1; UniProt A9WFF4, P17443; PDB 1F0K, 1NLM
monogalactosyldiacylglycerol synthase 2 (Mgd2;Mgd;At5g20410), EC 2.4.1.46 - Arabidopsis thaliana; GenBank CAA04005.1; UniProt O82730
monogalactosyldiacylglycerol synthase 1 (Mgd1;At4g31780), EC 2.4.1.46 - Arabidopsis thaliana; GenBank AAF65066.1; UniProt A0A1P8B6W3, A0A2H1ZEP5, O81770; PDB 4WYI, 4X1T
monogalactosyldiacylglycerol synthase 3 / C (Mgd3;MgdC;At2g11810), EC 2.4.1.46 - Arabidopsis thaliana; GenBank BAB12041.1; UniProt A0A1P8AYN0, A0A1P8AYS3, Q9SI93
monogalactosyldiacylglycerol synthase (MGDG), EC 2.4.1.46 - Cucumis sativus; GenBank AAC49624.1; UniProt P93115
MGDG synthase type A (GmMGD A), EC 2.4.1.46 - Glycine max; GenBank BAB11979.1; UniProt Q9FZL4
MGDG synthase type A (NtMGD A), EC 2.4.1.46 - Nicotiana tabacum; GenBank BAB11980.1; UniProt Q9FZL3
MGDG synthase A, EC 2.4.1.46 - Spinacia oleracea; GenBank CAB56218.1; UniProt Q9SM44

The entry described above is GlycosylTransferase family GT28.